Sucrose metabolism in Centipeda periodontii DSM 2778

Class: Glycan biosynthesis. Proteins placed by automatic annotation (unreviewed entries).

Other members. Genes: scrB2 (HMPREF9081_2172, F5RPI6), scrB3 (HMPREF9081_2347, F5RQ11)
